Butanoate metabolism in Alkaliphilus peptidifermentans DSM 18978

Class: Lipid metabolism. Proteins placed by automatic annotation (unreviewed entries).

Other members. Genes: SAMN03080606_00425 (A0A1G5BI94)
